Pyrroloquinoline quinone biosynthesis in Pandoraea thiooxydans

Class: Cofactor biosynthesis. Proteins placed by automatic annotation (unreviewed entries).

Member: pyrroloquinoline-quinone synthase (EC 1.3.3.11). Genes: pqqC (ABW99_13980, A0A0G3EU57)
  6-(2-amino-2-carboxyethyl)-7,8-dioxo-1,2,3,4,7,8-hexahydroquinoline-2,4-dicarboxylate + 3 O2 = pyrroloquinoline quinone + 2 H2O2 + 2 H2O + H(+) [RHEA:10692]
Member: PqqA peptide cyclase (EC 1.21.98.4). Genes: pqqE (ABW99_13990, A0A0G3EQA7)
  [PQQ precursor protein] + S-adenosyl-L-methionine = E-Y cross-linked-[PQQ precursor protein] + 5'-deoxyadenosine + L-methionine + H(+) [RHEA:56836]
Other members. Genes: pqqB (ABW99_13975, A0A0G3EPZ9), ABW99_13985 (A0A0G3ET03)
